D-alanine biosynthesis in Neisseria gonorrhoeae NCCP11945

Class: Amino-acid biosynthesis. Proteins placed by automatic annotation (unreviewed entries).

Sub-pathway: D-alanine from L-alanine
Step 1 of 1: alanine racemase (EC 5.1.1.1). Genes: NGK_1514 (B4RN04)
  L-alanine = D-alanine [RHEA:20249]
